Glycine cleavage in Micavibrio aeruginosavorus ARL-13

Genome GCF_000226315.1 (Bdellovibrionota); 5 of 5 orthologous groups present.

- GcvP1, Glycine cleavage system protein P (pyridoxal-binding), N-terminal domain (COG0403; EC 1.4.4.2): MICA_RS06655 (WP_014102950.1, 427 aa)
  N(6)-[(R)-lipoyl]-L-lysyl-[glycine-cleavage complex H protein] + glycine + H(+) = N(6)-[(R)-S(8)-aminomethyldihydrolipoyl]-L-lysyl-[glycine-cleavage complex H protein] + CO2
- GcvP2, Glycine cleavage system protein P (pyridoxal-binding), C-terminal domain (COG1003; EC 1.4.4.2): MICA_RS06650 (WP_014102949.1, 509 aa)
  N(6)-[(R)-lipoyl]-L-lysyl-[glycine-cleavage complex H protein] + glycine + H(+) = N(6)-[(R)-S(8)-aminomethyldihydrolipoyl]-L-lysyl-[glycine-cleavage complex H protein] + CO2
- GcvT, Glycine cleavage system protein T (aminomethyltransferase) (COG0404; EC 2.1.2.10): MICA_RS06670 (WP_014102953.1, 364 aa)
  N(6)-[(R)-S(8)-aminomethyldihydrolipoyl]-L-lysyl-[protein] + (6S)-5,6,7,8-tetrahydrofolate = N(6)-[(R)-dihydrolipoyl]-L-lysyl-[protein] + (6R)-5,10-methylene-5,6,7,8-tetrahydrofolate + NH4(+)
- GcvH, Glycine cleavage system protein H (lipoate-binding) (COG0509): MICA_RS06665 (WP_014102952.1, 124 aa)
- Lpd, Dihydrolipoyl dehydrogenase (COG1249; EC 1.8.1.4): MICA_RS03080 (WP_014102220.1, 465 aa), MICA_RS06100 (WP_014102838.1, 466 aa)
  N(6)-[(R)-dihydrolipoyl]-L-lysyl-[protein] + NAD(+) = N(6)-[(R)-lipoyl]-L-lysyl-[protein] + NADH + H(+)
